Terpenoid backbone biosynthesis in Photobacterium phosphoreum
Subsystem of Photobacterium_phosphoreum_S48_bc43__testmultiplegenomes.RAST.fbamodel (TheMEMOLab/SalmonMicrobialGenomeAtlas_SMGA), a genome-scale metabolic model of Photobacterium phosphoreum. It holds 11 reactions and 9 genes.
The model file names no subsystems; reactions are grouped by the subsystem or pathway that their identifiers have in BiGG, VMH, KEGG or MetaCyc, so a group may be only a fragment of its pathway.

reaction | equation | compartment | EC | gene rule | PMID
1-Deoxy-D-xylulose-5-phosphate isomeroreductase | NADP + 2-C-methyl-D-erythritol4-phosphate <-> NADPH + H+ + 1-deoxy-D-xylulose5-phosphate | cytosol_0 | 1.1.1.267 | Photobacterium_phosphoreum_S48_bc43__testmultiplegenomes.RAST.CDS.2893 | -
1-hydroxy-2-methyl-2-(E)-butenyl 4-diphosphate reductase (dmpp) | NADH + H+ + 1-Hydroxy-2-methyl-2-butenyl 4-diphosphate -> H2O + NAD + DMAPP | cytosol_0 | 1.17.1.2 | Photobacterium_phosphoreum_S48_bc43__testmultiplegenomes.RAST.CDS.717 | -
Isopentenyl-diphosphate delta3-delta2-isomerase | Isopentenyldiphosphate <-> DMAPP | cytosol_0 | 5.3.3.2 | Photobacterium_phosphoreum_S48_bc43__testmultiplegenomes.RAST.CDS.4454 or Photobacterium_phosphoreum_S48_bc43__testmultiplegenomes.RAST.CDS.582 | -
Dimethylallyl-diphosphate:isopentenyl-diphosphate | Isopentenyldiphosphate + DMAPP -> PPi + H+ + Geranyldiphosphate | cytosol_0 | 2.5.1.1 | Photobacterium_phosphoreum_S48_bc43__testmultiplegenomes.RAST.CDS.920 | -
Geranyl-diphosphate:isopentenyl-diphosphate geranyltrans-transferase | Isopentenyldiphosphate + Geranyldiphosphate -> PPi + H+ + Farnesyldiphosphate | cytosol_0 | 2.5.1.10 | Photobacterium_phosphoreum_S48_bc43__testmultiplegenomes.RAST.CDS.920 | -
2E 6E farnesyl diphosphate isopentenyl diphosphate farnesyltranstransferase adding 5 isopentenyl units | 5 Isopentenyldiphosphate + Farnesyldiphosphate -> 5 PPi + 5 H+ + Farnesylfarnesylgeraniol | cytosol_0 | 2.5.1.90 | Photobacterium_phosphoreum_S48_bc43__testmultiplegenomes.RAST.CDS.502 | -
CTP: 2-C-Methyl-D-erythritol 4-phosphate cytidylyltransferase | CTP + 2-C-methyl-D-erythritol4-phosphate -> PPi + 4--cytidine5-diphospho-2-C-methyl-D-erythritol | cytosol_0 | 2.7.7.60 | Photobacterium_phosphoreum_S48_bc43__testmultiplegenomes.RAST.CDS.3007 | -
ATP 4 Cytidine 5 diphospho 2 C methyl D erythritol 2 phosphotransferase | ATP + 4--cytidine5-diphospho-2-C-methyl-D-erythritol -> ADP + H+ + 2-phospho-4--cytidine5-diphospho-2-C-methyl-D-erythritol | cytosol_0 | 2.7.1.148 | Photobacterium_phosphoreum_S48_bc43__testmultiplegenomes.RAST.CDS.2801 | -
2 Phospho 4 cytidine 5 diphospho 2 C methyl D erythritol CMP lyase cyclizing | 2-phospho-4--cytidine5-diphospho-2-C-methyl-D-erythritol <-> CMP + 2-C-methyl-D-erythritol2-4-cyclodiphosphate | cytosol_0 | 4.6.1.12 | Photobacterium_phosphoreum_S48_bc43__testmultiplegenomes.RAST.CDS.3006 | -
isopentenyl-diphosphate:NAD(P)+ oxidoreductase | NADPH + H+ + 1-Hydroxy-2-methyl-2-butenyl 4-diphosphate -> H2O + NADP + Isopentenyldiphosphate | cytosol_0 | 1.17.1.2 | Photobacterium_phosphoreum_S48_bc43__testmultiplegenomes.RAST.CDS.717 | -
2E 6E farnesyl diphosphate isopentenyl diphosphate cistransferase adding 8 isopentenyl units | 7 Isopentenyldiphosphate + trans,trans,cis-Geranylgeranyl diphosphate -> 7 H+ + Bactoprenyl diphosphate + 7 PPi | cytosol_0 | 2.5.1.31 | unknown gene | -